# Aeromonas hydrophila KN-Mc-1R2

Carbohydrate-active enzymes of this genome, by CAZy family (locus or protein name [GenBank protein]).
Taxonomy ID: 644
Lineage: cellular organisms; Bacteria; Pseudomonadati; Pseudomonadota; Gammaproteobacteria; Aeromonadales; Aeromonadaceae; Aeromonas
Glycoside Hydrolases (GH) in 47 proteins; GlycosylTransferases (GT) in 37 proteins; Carbohydrate Esterases (CE) in 3 proteins; Auxiliary Activitys (AA) in 1 proteins; Carbohydrate-Binding Modules (CBM) in 19 proteins

GH1
  C7K70_10625 [AVP84472.1]
GH2
  C7K70_21975 [AVP86506.1]
  C7K70_00805 (LacZ) [AVP82727.1]
GH3
  C7K70_14035 [AVP85082.1]
GH4
  C7K70_23040 [AVP86684.1]
GH9
  C7K70_16355 [AVP85488.1]
GH13
  C7K70_06385 [AVP83712.1]
  C7K70_18690 [AVP85903.1]
  C7K70_20450 [AVP86224.1]
  C7K70_16745 [AVP85554.1]
  C7K70_02505 (TreC) [AVP83028.1]
  C7K70_05945 [AVP83628.1]
GH18+CBM5+CBM5
  C7K70_04700 [AVP83406.1]
GH19+CBM5
  C7K70_12135 [AVP84742.1]
GH20
  C7K70_07580 [AVP83932.1]
  C7K70_16365 [AVP85490.1]
GH23
  C7K70_12595 [AVP84818.1]
  C7K70_07740 [AVP83959.1]
  C7K70_06380 [AVP86769.1]
  C7K70_02085 [AVP82956.1]
  C7K70_08835 [AVP86797.1]
  C7K70_04580 [AVP83383.1]
  C7K70_02675 [AVP83055.1]
  C7K70_21160 [AVP86356.1]
GH23+CBM50+CBM50+CBM50
  C7K70_07770 [AVP83965.1]
GH24
  C7K70_10880 [AVP84512.1]
GH32
  C7K70_15730 [AVP85372.1]
GH36
  C7K70_13030 [AVP84903.1]
GH63
  C7K70_16445 [AVP85506.1]
GH73
  C7K70_14995 [AVP86883.1]
GH77
  C7K70_03610 [AVP83210.1]
GH84
  C7K70_07295 [AVP83877.1]
GH102
  C7K70_12010 [AVP84721.1]
GH103
  C7K70_07650 [AVP83945.1]
  C7K70_17190 (MltB) [AVP85639.1]
  C7K70_10840 [AVP84506.1]
GH104
  C7K70_14790 [AVP85210.1]
GHnc
  C7K70_19830 [AVP86108.1]
  C7K70_19385 [AVP86929.1]
  C7K70_11550 (MltG) [AVP86834.1]
GT1
  C7K70_04230 [AVP83318.1]
  C7K70_17305 [AVP85660.1]
GT2
  C7K70_00475 [AVP82665.1]
  C7K70_22165 [AVP86536.1]
  C7K70_00490 [AVP82668.1]
  C7K70_04770 [AVP83420.1]
  C7K70_15235 [AVP86886.1]
  C7K70_05960 [AVP83631.1]
  C7K70_00500 [AVP82670.1]
  C7K70_15210 [AVP85286.1]
  C7K70_17865 [AVP85766.1]
GT4
  C7K70_15205 [AVP85285.1]
  C7K70_15200 [AVP85284.1]
GT4+CE4
  C7K70_00170 [AVP82609.1]
GT4+GT2
  C7K70_15265 (fragment) [AVP86887.1]
GT5
  C7K70_02600 [AVP83042.1]
GT9
  C7K70_22160 (WaaF) [AVP86535.1]
  C7K70_00190 [AVP82612.1]
  C7K70_22420 [AVP86955.1]
  C7K70_22170 [AVP86537.1]
GT19
  C7K70_05810 [AVP83605.1]
GT25
  C7K70_00180 [AVP82611.1]
GT28
  C7K70_02140 (MurG) [AVP82966.1]
GT30
  C7K70_22155 [AVP86534.1]
GT35
  C7K70_12480 [AVP84801.1]
GT51
  C7K70_04065 (MrcB) [AVP83292.1]
  C7K70_16875 [AVP85578.1]
  C7K70_10810 [AVP84501.1]
  C7K70_08475 (PbpC) [AVP84094.1]
GT83
  C7K70_04755 [AVP83417.1]
GT104
  C7K70_17045 (EarP) [AVP85611.1]
GT119
  C7K70_02135 [AVP86723.1]
  C7K70_17185 [AVP85638.1]
GT121
  C7K70_00175 [AVP82610.1]
GTnc
  C7K70_00435 (PseG) [AVP82657.1]
  C7K70_05950 [AVP83629.1]
CE9
  C7K70_07565 [AVP83929.1]
CE11
  C7K70_02165 (LpxC) [AVP82970.1]
AA10+CBM73
  C7K70_19855 [AVP86934.1]
CBM5+GH19+CBM73
  C7K70_04710 [AVP83408.1]
CBM34+GH13
  C7K70_00560 [AVP82681.1]
CBM41+CBM48+GH13
  C7K70_19750 [AVP86092.1]
CBM48+GH13
  C7K70_03620 (GlgX) [AVP83212.1]
  C7K70_03615 [AVP83211.1]
  C7K70_12295 (GlgX) [AVP84765.1]
CBM50
  C7K70_04410 [AVP83351.1]
  C7K70_21710 [AVP86454.1]
CBM50+CBM50
  C7K70_18730 [AVP85910.1]
CBM73+GH18+CBM5
  C7K70_18120 [AVP85816.1]
CBMnc
  C7K70_22485 [AVP86591.1]
  C7K70_19540 [AVP86052.1]